Protein translocation > peroxisome > importomer translocation system > cargo-receptor docking complex > component Pex14
Oropetium thomaeum, MapMan bin assignment (PLAZA 5.0)

Identifier: 23.4.1.2.2
Parent bin: Protein translocation > peroxisome > importomer translocation system > cargo-receptor docking complex

Genes assigned to this bin (3):
- Ot_Chr3_g06879
- Ot_Chr5_g03780
- Ot_Chr5_g15206
